Multi-process regulation > phosphatidylinositol and inositol phosphate system > degradation > inositol-phosphate monophosphatase (IMPL)
Cardamine hirsuta, MapMan bin assignment (PLAZA 5.0)

Identifier: 27.5.2.2
Parent bin: Multi-process regulation > phosphatidylinositol and inositol phosphate system > degradation

Genes assigned to this bin (1):
- CARHR030660
